A KEGG organism pathway
Organism: Pseudosulfitobacter pseudonitzschiae (Prokaryotes > Bacteria > Alphaproteobacteria > Pseudosulfitobacter)
The steps and any description are KEGG's general ones. This genome's genes are matched to them by orthology.

## Reaction sequence 1
(1) UDP => dUDP. dUDP + Thioredoxin disulfide + H2O <=> Thioredoxin + UDP (R02018, EC 1.17.4.1). Catalysed by ribonucleoside-diphosphate reductase alpha chain: nrdZ (SULPSESMR1_00326), nrdJ (SULPSESMR1_01764), nrdE2 (SULPSESMR1_04909); ribonucleoside-diphosphate reductase beta chain: nrdF2 (SULPSESMR1_04910).
(2) dUDP <=> dUTP. ATP + dUDP <=> ADP + dUTP (R02331, EC 2.7.4.6). Catalysed by nucleoside-diphosphate kinase: ndk (SULPSESMR1_01329).
(3) dUTP => dUMP. dUTP + H2O <=> dUMP + Diphosphate (R02100, EC 3.6.1.23). Catalysed by dUTP diphosphatase: dut (SULPSESMR1_00062).
(4) dUMP => dTMP. dUMP + 5,10-Methylenetetrahydrofolate <=> Dihydrofolate + dTMP (R02101, EC 2.1.1.45). Catalysed by thymidylate synthase: thyA2 (SULPSESMR1_04396). Alternatively: 5,10-Methylenetetrahydrofolate + dUMP + NADPH + H+ <=> Tetrahydrofolate + dTMP + NADP+ (R06613, EC 2.1.1.148). Catalysed by thymidylate synthase (FAD): thyX (SULPSESMR1_00778).
(5) dTMP => dTDP. ATP + dTMP <=> ADP + dTDP (R02094, EC 2.7.4.9). Catalysed by dTMP kinase: tmk (SULPSESMR1_00885).
(6) dTDP <=> dTTP. ATP + dTDP <=> ADP + dTTP (R02093, EC 2.7.4.6). Catalysed by nucleoside-diphosphate kinase: ndk.

## Reaction sequence 2
(1) Uracil <=> 5,6-Dihydrouracil. 5,6-Dihydrouracil + NAD+ <=> Uracil + NADH + H+ (R00977, EC 1.3.1.1). Catalysed by dihydropyrimidine dehydrogenase (NAD+) subunit PreT: preT (SULPSESMR1_00093); dihydropyrimidine dehydrogenase (NAD+) subunit PreA: preA (SULPSESMR1_00094).
(2) 5,6-Dihydrouracil <=> 3-Ureidopropionate. 5,6-Dihydrouracil + H2O <=> 3-Ureidopropionate (R02269, EC 3.5.2.2). Catalysed by dihydropyrimidinase: dht (SULPSESMR1_00098).
(3) 3-Ureidopropionate => beta-Alanine. 3-Ureidopropionate + H2O <=> beta-Alanine + CO2 + Ammonia (R00905, EC 3.5.1.6). Catalysed by beta-ureidopropionase / N-carbamoyl-L-amino-acid hydrolase: amaB (SULPSESMR1_00096), amaB (SULPSESMR1_02877), SULPSESMR1_04430.
(4) New starting compound: Thymine <=> (R)-5,6-Dihydrothymine. (R)-5,6-Dihydrothymine + NAD+ <=> Thymine + NADH + H+ (R11026, EC 1.3.1.1). Catalysed by dihydropyrimidine dehydrogenase (NAD+) subunit PreT: preT; dihydropyrimidine dehydrogenase (NAD+) subunit PreA: preA.
(5) (R)-5,6-Dihydrothymine <=> (R)-3-Ureidoisobutyrate. (R)-5,6-Dihydrothymine + H2O <=> (R)-3-Ureidoisobutyrate (R03055, EC 3.5.2.2). Catalysed by dihydropyrimidinase: dht.
(6) (R)-3-Ureidoisobutyrate => (R)-3-Amino-2-methylpropanoate. (R)-3-Ureidoisobutyrate + H2O <=> (R)-3-Amino-2-methylpropanoate + CO2 + Ammonia (R04666, EC 3.5.1.6). Catalysed by beta-ureidopropionase / N-carbamoyl-L-amino-acid hydrolase: amaB, SULPSESMR1_04430.

## Reaction sequence 3
(1) UMP <=> UDP. ATP + UMP <=> ADP + UDP (R00158, EC 2.7.4.22). Catalysed by uridylate kinase: pyrH (SULPSESMR1_01712).
(2) UDP <=> UTP. ATP + UDP <=> ADP + UTP (R00156, EC 2.7.4.6). Catalysed by nucleoside-diphosphate kinase: ndk.
(3) UTP => CTP. ATP + UTP + Ammonia <=> ADP + Orthophosphate + CTP (R00571, EC 6.3.4.2). Catalysed by CTP synthase: pyrG (SULPSESMR1_00813). Alternatively: ATP + UTP + L-Glutamine + H2O <=> ADP + Orthophosphate + CTP + L-Glutamate (R00573, EC 6.3.4.2). Catalysed by CTP synthase: pyrG.
(4) CTP <=> CDP. ATP + CDP <=> ADP + CTP (R00570, EC 2.7.4.6). Catalysed by nucleoside-diphosphate kinase: ndk.

## Reaction sequence 4
(1) ADP => dADP. dADP + Thioredoxin disulfide + H2O <=> Thioredoxin + ADP (R02017, EC 1.17.4.1). Catalysed by ribonucleoside-diphosphate reductase alpha chain: nrdZ, nrdJ, nrdE2; ribonucleoside-diphosphate reductase beta chain: nrdF2.
(2) dADP => dATP. ATP + dADP <=> ADP + dATP (R01137, EC 2.7.4.6). Catalysed by nucleoside-diphosphate kinase: ndk.
(3) New starting compound: GDP => dGDP. dGDP + Thioredoxin disulfide + H2O <=> GDP + Thioredoxin (R02019, EC 1.17.4.1). Catalysed by ribonucleoside-diphosphate reductase alpha chain: nrdZ, nrdJ, nrdE2; ribonucleoside-diphosphate reductase beta chain: nrdF2.
(4) dGDP => dGTP. ATP + dGDP <=> ADP + dGTP (R01857, EC 2.7.4.6). Catalysed by nucleoside-diphosphate kinase: ndk.
(5) New starting compound: CDP => dCDP. dCDP + Thioredoxin disulfide + H2O <=> Thioredoxin + CDP (R02024, EC 1.17.4.1). Catalysed by ribonucleoside-diphosphate reductase alpha chain: nrdZ, nrdJ, nrdE2; ribonucleoside-diphosphate reductase beta chain: nrdF2.
(6) dCDP <=> dCTP. ATP + dCDP <=> ADP + dCTP (R02326, EC 2.7.4.6). Catalysed by nucleoside-diphosphate kinase: ndk.
(7) New starting compound: UDP => dUDP. Reaction R02018 (nrdZ, nrdJ, nrdE2, nrdF2), as in step 1 of reaction sequence 1.
(8) dUDP <=> dUTP. Reaction R02331 (ndk), as in step 2 of reaction sequence 1.

## Reaction sequence 5
(1) L-Glutamine => Carbamoyl phosphate. 2 ATP + L-Glutamine + HCO3- + H2O <=> 2 ADP + Orthophosphate + L-Glutamate + Carbamoyl phosphate (R00575, EC 6.3.5.5). Catalysed by carbamoyl-phosphate synthase large subunit: carB (SULPSESMR1_02366); carbamoyl-phosphate synthase small subunit: carA (SULPSESMR1_00872).
(2) Carbamoyl phosphate => N-Carbamoyl-L-aspartate. Carbamoyl phosphate + L-Aspartate <=> Orthophosphate + N-Carbamoyl-L-aspartate (R01397, EC 2.1.3.2). Catalysed by aspartate carbamoyltransferase catalytic subunit: pyrB (SULPSESMR1_02482).
(3) N-Carbamoyl-L-aspartate <=> (S)-Dihydroorotate. (S)-Dihydroorotate + H2O <=> N-Carbamoyl-L-aspartate (R01993, EC 3.5.2.3). Catalysed by dihydroorotase: pyrC (SULPSESMR1_01812), pyrC (SULPSESMR1_02485).
(4) (S)-Dihydroorotate <=> Orotate. (S)-Dihydroorotate + Quinone <=> Orotate + Hydroquinone (R01868, EC 1.3.5.2). Catalysed by dihydroorotate dehydrogenase: pyrD (SULPSESMR1_02332).
(5) Orotate + 5-Phospho-alpha-D-ribose 1-diphosphate <=> Orotidine 5'-phosphate. Orotidine 5'-phosphate + Diphosphate <=> Orotate + 5-Phospho-alpha-D-ribose 1-diphosphate (R01870, EC 2.4.2.10). Catalysed by orotate phosphoribosyltransferase: pyrE (SULPSESMR1_01813).
(6) Orotidine 5'-phosphate => UMP. Orotidine 5'-phosphate <=> UMP + CO2 (R00965, EC 4.1.1.23). Catalysed by orotidine-5'-phosphate decarboxylase: pyrF (SULPSESMR1_00218), pyrF (SULPSESMR1_02852).

## Further reactions
  Uracil => UMP. UMP + Diphosphate <=> Uracil + 5-Phospho-alpha-D-ribose 1-diphosphate (R00966, EC 2.4.2.9). Catalysed by uracil phosphoribosyltransferase: upp (SULPSESMR1_02352).
  UMP => Uridine. UMP + H2O <=> Uridine + Orthophosphate (R00963, EC 3.1.3.5). Catalysed by 5'/3'-nucleotidase: surE (SULPSESMR1_01826); 5'-nucleotidase / UDP-sugar diphosphatase: yfkN (SULPSESMR1_02329).
  Uracil <=> Pseudouridine 5'-phosphate. Uracil + D-Ribose 5-phosphate <=> Pseudouridine 5'-phosphate + H2O (R01055, EC 4.2.1.70). Catalysed by pseudouridylate synthase: psuG (SULPSESMR1_01606).
  dUMP => dUDP. ATP + dUMP <=> ADP + dUDP (R02098, EC 2.7.4.9). Catalysed by dTMP kinase: tmk.
  dUMP => Deoxyuridine. dUMP + H2O <=> Deoxyuridine + Orthophosphate (R02102, EC 3.1.3.5, 3.1.3.89). Catalysed by 5'/3'-nucleotidase: surE; 5'-nucleotidase: SULPSESMR1_03217; 5'-nucleotidase / UDP-sugar diphosphatase: yfkN.
  Deoxyuridine => dUMP. ATP + Deoxyuridine <=> ADP + dUMP (R02099, EC 2.7.1.21). Catalysed by thymidine kinase: tdk (SULPSESMR1_02373).
  Deoxyuridine <=> Uracil. Deoxyuridine + Orthophosphate <=> Uracil + 2-Deoxy-D-ribose 1-phosphate (R02484, EC 2.4.2.4). Catalysed by thymidine phosphorylase: deoA (SULPSESMR1_02354).
  dTMP => Thymidine. dTMP + H2O <=> Thymidine + Orthophosphate (R01569, EC 3.1.3.5, 3.1.3.89). Catalysed by 5'/3'-nucleotidase: surE; 5'-nucleotidase: SULPSESMR1_03217; 5'-nucleotidase / UDP-sugar diphosphatase: yfkN.
  Thymidine => dTMP. ATP + Thymidine <=> ADP + dTMP (R01567, EC 2.7.1.21). Catalysed by thymidine kinase: tdk.
  Thymidine <=> Thymine + 2-Deoxy-D-ribose 1-phosphate. Thymidine + Orthophosphate <=> Thymine + 2-Deoxy-D-ribose 1-phosphate (R01570, EC 2.4.2.4). Catalysed by thymidine phosphorylase: deoA.
  dTTP => dTMP. dTTP + H2O <=> dTMP + Diphosphate (R11323, EC 3.6.1.9, 3.6.1.-). Catalysed by nucleoside triphosphate diphosphatase: mazG (SULPSESMR1_01309); nucleoside triphosphate pyrophosphatase: yhdE (SULPSESMR1_00466), maf (SULPSESMR1_03189).
  UTP => UMP. UTP + H2O <=> UMP + Diphosphate (R00662, EC 3.6.1.9, 3.6.1.-). Catalysed by nucleoside triphosphate diphosphatase: mazG; nucleoside triphosphate pyrophosphatase: yhdE, maf.
  CTP => CMP. CTP + H2O <=> CMP + Diphosphate (R00515, EC 3.6.1.9, 3.6.1.-). Catalysed by nucleoside triphosphate diphosphatase: mazG; nucleoside triphosphate pyrophosphatase: yhdE, maf.
  Cytosine => Uracil. Cytosine + H2O <=> Uracil + Ammonia (R00974, EC 3.5.4.1). Catalysed by cytosine/creatinine deaminase: codAch2 (SULPSESMR1_03984).
  CMP => Cytidine. CMP + H2O <=> Cytidine + Orthophosphate (R00511, EC 3.1.3.5). Catalysed by 5'/3'-nucleotidase: surE; 5'-nucleotidase / UDP-sugar diphosphatase: yfkN.
  CMP <=> CDP. ATP + CMP <=> ADP + CDP (R00512, EC 2.7.4.25). Catalysed by CMP/dCMP kinase: cmk (SULPSESMR1_02287).
  dCMP => Deoxycytidine. dCMP + H2O <=> Deoxycytidine + Orthophosphate (R01664, EC 3.1.3.5, 3.1.3.89). Catalysed by 5'/3'-nucleotidase: surE; 5'-nucleotidase: SULPSESMR1_03217; 5'-nucleotidase / UDP-sugar diphosphatase: yfkN.
  dCMP <=> dCDP. ATP + dCMP <=> ADP + dCDP (R01665, EC 2.7.4.25). Catalysed by CMP/dCMP kinase: cmk.
  2'-Deoxy-5-hydroxymethylcytidine-5'-diphosphate => 2'-Deoxy-5-hydroxymethylcytidine-5'-triphosphate. 2'-Deoxy-5-hydroxymethylcytidine-5'-diphosphate + ATP <=> 2'-Deoxy-5-hydroxymethylcytidine-5'-triphosphate + ADP (R00139, EC 2.7.4.6). Catalysed by nucleoside-diphosphate kinase: ndk.
  Deoxycytidine => Deoxyuridine. Deoxycytidine + H2O <=> Deoxyuridine + Ammonia (R02485, EC 3.5.4.5). Catalysed by cytidine deaminase: cdd (SULPSESMR1_02355).
  dCTP => dUTP. dCTP + H2O <=> dUTP + Ammonia (R02325, EC 3.5.4.13). Catalysed by dCTP deaminase: SULPSESMR1_01279.
  Cytidine => Uridine. Cytidine + H2O <=> Uridine + Ammonia (R01878, EC 3.5.4.5). Catalysed by cytidine deaminase: cdd.
  5-Methylcytosine => Thymine. 5-Methylcytosine + H2O <=> Thymine + Ammonia (R01411, EC 3.5.4.1). Catalysed by cytosine/creatinine deaminase: codAch2.
  2',3'-Cyclic UMP => 3'-UMP. 2',3'-Cyclic UMP + H2O <=> 3'-UMP (R03538, EC 3.1.4.16). Catalysed by 2',3'-cyclic-nucleotide 2'-phosphodiesterase / 3'-nucleotidase: yfkN (SULPSESMR1_01076), yfkN (SULPSESMR1_02775); 2',3'-cyclic-nucleotide 2'-phosphodiesterase: SULPSESMR1_00635.
  3'-UMP => Uridine. 3'-UMP + H2O <=> Uridine + Orthophosphate (R01877, EC 3.1.3.6). Catalysed by 2',3'-cyclic-nucleotide 2'-phosphodiesterase / 3'-nucleotidase: yfkN; 5'/3'-nucleotidase: surE.
  2',3'-Cyclic CMP => 3'-CMP. 2',3'-Cyclic CMP + H2O <=> 3'-CMP (R03929, EC 3.1.4.16). Catalysed by 2',3'-cyclic-nucleotide 2'-phosphodiesterase / 3'-nucleotidase: yfkN; 2',3'-cyclic-nucleotide 2'-phosphodiesterase: SULPSESMR1_00635.
  3'-CMP => Cytidine. 3'-CMP + H2O <=> Cytidine + Orthophosphate (R02370, EC 3.1.3.6). Catalysed by 2',3'-cyclic-nucleotide 2'-phosphodiesterase / 3'-nucleotidase: yfkN; 5'/3'-nucleotidase: surE.

## Compounds on the reference map, across all species
UDP; DNA; RNA; CMP; CTP; L-Glutamine; UTP; Urea; beta-Alanine; UMP; Uracil; CDP; 5-Phospho-alpha-D-ribose 1-diphosphate; Carbamoyl phosphate; Thymine; Thymidine; 3-Oxopropanoate; dCMP; Orotate; Uridine; (S)-Dihydroorotate; dTDP; dTMP; dUMP; Cytosine; Malonate; 5,6-Dihydrouracil; N-Carbamoyl-L-aspartate; dCTP; dTTP; dUTP; Cytidine; Deoxyuridine; 2-Deoxy-D-ribose 1-phosphate; dCDP; Barbiturate; Deoxycytidine; 3',5'-Cyclic CMP; 3-Hydroxypropanoate; Orotidine 5'-phosphate; Pseudouridine 5'-phosphate; (R)-3-Amino-2-methylpropanoate; dUDP; 3'-UMP; Carbamate; Pseudouridine; Methylmalonate; 2',3'-Cyclic CMP; 2',3'-Cyclic UMP; 5-Methylcytosine; 3-Ureidopropionate; 5-Hydroxymethyldeoxycytidylate; 5-Methylbarbiturate; 3'-CMP; P1,P4-Bis(5'-uridyl) tetraphosphate; 2'-Deoxy-5-hydroxymethylcytidine-5'-diphosphate; 2'-Deoxy-5-hydroxymethylcytidine-5'-triphosphate; 3-Oxo-3-ureidopropanoate; (Z)-3-Ureidoacrylate peracid; (Z)-3-Peroxyaminoacrylate; Aminoacrylate; Ureidoacrylate; 3-Oxo-3-ureidoisobutyrate; (R)-5,6-Dihydrothymine; (R)-3-Ureidoisobutyrate; 3',5'-Cyclic UMP

Name of this pathway: Pyrimidine metabolism - Pseudosulfitobacter pseudonitzschiae
KEGG pathway spse00240
Class: Metabolism > Nucleotide metabolism

## Modules complete in this genome
  Pyrimidine degradation, uracil => beta-alanine, thymine => 3-aminoisobutanoate (M00046)
  Pyrimidine ribonucleotide biosynthesis, UMP => UDP/UTP,CDP/CTP (M00052)
  Deoxyribonucleotide biosynthesis, ADP/GDP/CDP/UDP => dATP/dGTP/dCTP/dUTP (M00053)
  Pyrimidine deoxyribonucleotide biosynthesis, UDP => dTTP (M00938)

## Related pathways
  Pentose phosphate pathway; Arginine biosynthesis; Alanine, aspartate and glutamate metabolism; Valine, leucine and isoleucine degradation; beta-Alanine metabolism
